# RNA processing > RNA modification > adenosine deamination > TAD2-TAD3 tRNA adenosine deaminase complex > component TAD3

Organism: Zea mays
Source: MapMan bin assignment (PLAZA 5.0)

Genes assigned to this bin (1):
- Zm00001eb088860

Identifier: 16.5.1.2.2
Parent bin: RNA processing > RNA modification > adenosine deamination > TAD2-TAD3 tRNA adenosine deaminase complex
